AGORA2 Haemophilus parainfluenzae 215035 2 ISO5: Thiamine metabolism
Organism: Haemophilus parainfluenzae 215035 2 ISO5
6 reactions and 4 genes.
Reactions are grouped by the subsystem they have in other AGORA2 strains.

1. hydroxyethylthiazole kinase (HETZK), EC 2.7.1.50
   4-Methyl-5-(2-hydroxyethyl)-thiazole + ATP -> 4-Methyl-5-(2-phosphoethyl)-thiazole + ADP + H+  (cytoplasm)
   Genes: Haemophilus_parainfluenzae_215035_2_ISO5__.RAST.CDS.176

2. thiamine-phosphate diphosphorylase (TMPPP), EC 2.5.1.3
   2-Methyl-4-amino-5-hydroxymethylpyrimidine diphosphate + 4-Methyl-5-(2-phosphoethyl)-thiazole + H+ -> Diphosphate + Thiamin monophosphate  (cytoplasm)
   Genes: Haemophilus_parainfluenzae_215035_2_ISO5__.RAST.CDS.178

3. thiamine-phosphate kinase (TMPK), EC 2.7.4.16
   ATP + Thiamin monophosphate -> ADP + Thiamine diphosphate  (cytoplasm)
   Genes: Haemophilus_parainfluenzae_215035_2_ISO5__.RAST.CDS.970

4. hydroxymethylpyrimidine kinase (ATP) (HMPK1), EC 2.7.1.49
   4-Amino-5-hydroxymethyl-2-methylpyrimidine + ATP -> 4-Amino-2-methyl-5-phosphomethylpyrimidine + ADP + H+  (cytoplasm)
   Genes: Haemophilus_parainfluenzae_215035_2_ISO5__.RAST.CDS.177

5. phosphomethylpyrimidine kinase (PMPK), EC 2.7.4.7
   4-Amino-2-methyl-5-phosphomethylpyrimidine + ATP -> 2-Methyl-4-amino-5-hydroxymethylpyrimidine diphosphate + ADP  (cytoplasm)
   Genes: Haemophilus_parainfluenzae_215035_2_ISO5__.RAST.CDS.177

6. Thiamin Pyrophosphokinase (Ec 2.7.6.2) (TMDPK)
   ATP + Thiamin -> AMP + H+ + Thiamine diphosphate  (cytoplasm)